Pyridoxal 5'-phosphate salvage in Brevundimonas viscosa

Class: Cofactor metabolism. Proteins placed by automatic annotation (unreviewed entries).

Sub-pathway: pyridoxal 5'-phosphate from pyridoxine 5'-phosphate
Step 1 of 1: pyridoxal 5'-phosphate synthase (EC 1.4.3.5). Genes: pdxH (SAMN05192570_2793, A0A1I6SYK7)
  pyridoxine 5'-phosphate + O2 = pyridoxal 5'-phosphate + H2O2 [RHEA:15149]
  pyridoxamine 5'-phosphate + O2 + H2O = pyridoxal 5'-phosphate + H2O2 + NH4(+) [RHEA:15817]
